DTDP-L-rhamnose biosynthesis in Clostridium pasteurianum DSM 525 = ATCC 6013

Class: Carbohydrate biosynthesis. Proteins placed by automatic annotation (unreviewed entries).

Member: dTDP-4-dehydrorhamnose 3,5-epimerase (EC 5.1.3.13). Genes: rmlC (CLPA_c17040, A0A0H3J2U0)
  dTDP-4-dehydro-6-deoxy-alpha-D-glucose = dTDP-4-dehydro-beta-L-rhamnose [RHEA:16969]
Other members. Genes: spsK1 (CLPA_c08680, A0A0H3J4U6), CLPA_c26310 (A0A0H3J9F2), spsK2 (CLPA_c17150, A0A0H3J9I9)
